Glycerophospholipid metabolism in Roseinatronobacter ekhonensis

Class: Membrane lipid metabolism. Proteins placed by automatic annotation (unreviewed entries).

Member: glycerol-3-phosphate dehydrogenase [NAD(P)(+)] (EC 1.1.1.94); glycerol-3-phosphate dehydrogenase (NAD(+)) (EC 1.1.1.8). Genes: gpsA (ROE7235_00114, A0A3B0MN83)
  sn-glycerol 3-phosphate + NAD(+) = dihydroxyacetone phosphate + NADH + H(+) [RHEA:11092]
  sn-glycerol 3-phosphate + NADP(+) = dihydroxyacetone phosphate + NADPH + H(+) [RHEA:11096]
